Fatty acid beta-oxidation in Kribbella albertanoniae

Class: Lipid metabolism. Proteins placed by automatic annotation (unreviewed entries).

Member: 3-hydroxyacyl-CoA dehydrogenase (EC 1.1.1.35). Genes: E1261_34750 (A0A4R4PCT9), E1261_20470 (A0A4R4PYM7)
  a (3S)-3-hydroxyacyl-CoA + NAD(+) = a 3-oxoacyl-CoA + NADH + H(+) [RHEA:22432]
